Pantothenate and CoA biosynthesis in unclassified Clostridiales 5 (metagenomic species pangenome msp_0487)
Subsystem of Gut microbiome atlas model msp_0487, a genome-scale metabolic model of unclassified Clostridiales 5 (metagenomic species pangenome msp_0487). It holds 12 reactions.
The model file names no subsystems; reactions are grouped by the subsystem or pathway that their identifiers have in BiGG, VMH, KEGG or MetaCyc, so a group may be only a fragment of its pathway.

reaction | equation | compartment | EC | gene rule | PMID
2-Acetolactate pyruvate-lyase (carboxylating) | 2 Pyruvate + H+ => CO2 + ALCTT | cytosol | 2.2.1.6, 4.1.3.18 | - | -
2,3-Dihydroxy-3-methylbutanoate:NADP+ oxidoreductase (isomerizing) | NADPH + H+ + ALCTT => NADP + 2,3-Dihydroxy-isovalerate | cytosol | 1.1.1.86 | - | -
2,3-Dihydroxy-3-methylbutanoate hydro-lyase | 2,3-Dihydroxy-isovalerate => H2O + 3-Methyl-2-oxobutanoate | cytosol | 4.2.1.9 | - | -
5,10-Methylenetetrahydrofolate:3-methyl-2-oxobutanoate | H2O + 3-Methyl-2-oxobutanoate + 5-10-Methylenetetrahydrofolate <=> Tetrahydrofolate + 2-Dehydropantoate | cytosol | 2.1.2.11 | - | -
(R)-Pantoate:NADP+ 2-oxidoreductase | NADPH + H+ + 2-Dehydropantoate => NADP + Pantoate | cytosol | 1.1.1.169 | - | -
ATP:pantothenate 4'-phosphotransferase | ATP + Pantetheine => ADP + Phosphopantetheine | cytosol | 2.7.1.33, 2.7.1.34 | - | -
ATP:pantetheine-4'-phosphate adenylyltransferase | ATP + Phosphopantetheine <=> PPi + Dephospho-CoA | cytosol | 2.7.7.3 | - | -
ATP:dephospho-CoA 3'-phosphotransferase | ATP + Dephospho-CoA => ADP + CoA | cytosol | 2.7.1.24 | - | -
ATP:pantothenate 4'-phosphotransferase | ATP + N-Pantothenoylcysteine <=> ADP + (R)-4'-Phosphopantothenoyl-L-cysteine | cytosol | 2.7.1.33 | - | -
N-[(R)-4'-Phosphopantothenoyl]-L-cysteine carboxy-lyase | H+ + (R)-4'-Phosphopantothenoyl-L-cysteine => CO2 + Phosphopantetheine | cytosol | 4.1.1.36 | - | -
CoA:apo-[acyl-carrier-protein] pantetheinephosphotransferase | CoA + apo-ACP => Adenosine 3-5-bisphosphate + ACP | cytosol | 2.7.8.7 | - | -
ATP:pantothenate 4'-phosphotransferase | ATP + PAN => ADP + 4-phosphopantothenate | cytosol | 2.7.1.33 | - | -